A KEGG organism pathway
Organism: Streptomyces marincola (Prokaryotes > Bacteria > Actinomycetota > Streptomyces)
Genes are placed on KEGG's reference pathway by orthology. The organism may not use every step.

Reaction sequence 1:
(1) D-Fructose 6-phosphate <=> D-Mannose 6-phosphate. D-Mannose 6-phosphate <=> D-Fructose 6-phosphate (R00772, EC 5.3.1.8). Catalysed by mannose-6-phosphate isomerase: CAG99_17400.
(2) D-Mannose 6-phosphate <=> D-Mannose 1-phosphate (R01818, EC 5.4.2.8). Catalysed by phosphomannomutase: CAG99_08625, CAG99_17390; mannose-1-phosphate guanylyltransferase / phosphomannomutase: CAG99_26075.
(3) D-Mannose 1-phosphate => GDP-mannose. GTP + D-Mannose 1-phosphate <=> Diphosphate + GDP-mannose (R00885, EC 2.7.7.13). Catalysed by mannose-1-phosphate guanylyltransferase / phosphomannomutase: CAG99_26075.

Reaction sequence 2:
(1) GDP-mannose => GDP-4-dehydro-6-deoxy-D-mannose. GDP-mannose <=> GDP-4-dehydro-6-deoxy-D-mannose + H2O (R00888, EC 4.2.1.47). Catalysed by GDPmannose 4,6-dehydratase: CAG99_21840.
(2) GDP-4-dehydro-6-deoxy-D-mannose => GDP-L-fucose. GDP-L-fucose + NADP+ <=> GDP-4-dehydro-6-deoxy-D-mannose + NADPH + H+ (R05692, EC 1.1.1.271). Catalysed by GDP-L-fucose synthase: CAG99_21845.

Further reactions:
* D-Fructose => D-Fructose 6-phosphate. ATP + D-Fructose <=> ADP + D-Fructose 6-phosphate (R00760, EC 2.7.1.4). Catalysed by fructokinase: CAG99_01795.
* D-Fructose 6-phosphate => D-Fructose 1,6-bisphosphate. ATP + D-Fructose 6-phosphate <=> ADP + D-Fructose 1,6-bisphosphate (R00756, EC 2.7.1.11). Catalysed by ATP-dependent phosphofructokinase / diphosphate-dependent phosphofructokinase: CAG99_05575.
* D-Fructose 1,6-bisphosphate => D-Fructose 6-phosphate. D-Fructose 1,6-bisphosphate + H2O <=> D-Fructose 6-phosphate + Orthophosphate (R00762, EC 3.1.3.11). Catalysed by fructose-1,6-bisphosphatase II: CAG99_08170.
* D-Fructose 6-phosphate <=> D-Fructose 1,6-bisphosphate. Diphosphate + D-Fructose 6-phosphate <=> Orthophosphate + D-Fructose 1,6-bisphosphate (R00764, EC 2.7.1.90). Catalysed by ATP-dependent phosphofructokinase / diphosphate-dependent phosphofructokinase: CAG99_05575.
* D-Fructose 1,6-bisphosphate <=> D-Glyceraldehyde 3-phosphate. D-Fructose 1,6-bisphosphate <=> Glycerone phosphate + D-Glyceraldehyde 3-phosphate (R01068, EC 4.1.2.13). Catalysed by fructose-bisphosphate aldolase, class II: CAG99_12545, CAG99_15535.
* D-Glyceraldehyde 3-phosphate <=> Glycerone phosphate (R01015, EC 5.3.1.1). Catalysed by triosephosphate isomerase (TIM): CAG99_23260.
* D-Fructose 1-phosphate <=> Glycerone phosphate + D-Glyceraldehyde (R02568, EC 4.1.2.13). Catalysed by fructose-bisphosphate aldolase, class II: CAG99_12545, CAG99_15535.
* D-Fructose 1-phosphate => D-Fructose 1,6-bisphosphate. ATP + D-Fructose 1-phosphate <=> ADP + D-Fructose 1,6-bisphosphate (R13203, EC 2.7.1.56). Catalysed by 1-phosphofructokinase: CAG99_16300.
* D-Fructose => D-Fructose 1-phosphate. Protein N(pi)-phospho-L-histidine + D-Fructose <=> Protein histidine + D-Fructose 1-phosphate (R03232, EC 2.7.1.202). Catalysed by fructose PTS system EIIBC or EIIC component: CAG99_16295.
* 1,4-beta-D-Mannan => D-Mannose. 1,4-beta-D-Mannan + (n-1) H2O <=> n D-Mannose (R01332, EC 3.2.1.78). Catalysed by mannan endo-1,4-beta-mannosidase: CAG99_02395.
* L-Rhamnose <=> L-Rhamnulose (R02437, EC 5.3.1.14). Catalysed by L-rhamnose isomerase / sugar isomerase: CAG99_26590.
* L-Rhamnulose => L-Rhamnulose 1-phosphate. ATP + L-Rhamnulose <=> ADP + L-Rhamnulose 1-phosphate (R03014, EC 2.7.1.5). Catalysed by rhamnulokinase: CAG99_26580.
* alpha-D-Glucose <=> D-Fructose (R00878, EC 5.3.1.5). Catalysed by xylose isomerase: CAG99_00240.
* D-Sorbitol => alpha-D-Glucose. D-Sorbitol + Oxygen <=> alpha-D-Glucose + Hydrogen peroxide (R11620, EC 1.1.3.41). Catalysed by alditol oxidase: CAG99_02390.
* L-Fuculose 1-phosphate => (S)-Lactaldehyde + Glycerone phosphate. L-Fuculose 1-phosphate <=> Glycerone phosphate + (S)-Lactaldehyde (R02262, EC 4.1.2.17). Catalysed by L-fuculose-phosphate aldolase: CAG99_23600.
* D-Allose 6-phosphate <=> D-Allulose 6-phosphate (R09030, EC 5.3.1.6). Catalysed by ribose 5-phosphate isomerase B: CAG99_19095.
* L-Fucose => L-Fucono-1,5-lactone. L-Fucose + NAD+ <=> L-Fucono-1,5-lactone + NADH + H+ (R08926, EC 1.1.1.122). Catalysed by D-threo-aldose 1-dehydrogenase: CAG99_09745, CAG99_25945.
* L-Fucono-1,5-lactone => L-Fuconate. L-Fucono-1,5-lactone + H2O <=> L-Fuconate (R10689, EC 3.1.1.120). Catalysed by L-fucono-1,5-lactonase: CAG99_25940.
* L-Fuconate => 2-Dehydro-3-deoxy-L-fuconate. L-Fuconate <=> 2-Dehydro-3-deoxy-L-fuconate + H2O (R03688, EC 4.2.1.68). Catalysed by L-fuconate dehydratase: CAG99_25955.
* D-Mannitol 1-phosphate <=> Mannitol. D-Mannitol 1-phosphate + H2O <=> Mannitol + Orthophosphate (R02167, EC 3.1.3.22). Catalysed by mannitol-1-/sugar-/sorbitol-6-phosphatase: CAG99_21235.

This pathway is Fructose and mannose metabolism - Streptomyces marincola.
KEGG pathway smao00051
Class: Metabolism > Carbohydrate metabolism

Modules complete in this genome:
* GDP-L-Fuc biosynthesis, GDP-Man => GDP-L-Fuc (M01016)
* GDP-Man biosynthesis, Fru-6P => GDP-Man (M01000)
